L-isoleucine biosynthesis in Paraplanobispora takensis

Class: Amino-acid biosynthesis. Proteins placed by automatic annotation (unreviewed entries).

Sub-pathway: 2-oxobutanoate from pyruvate
Step 1 of 3: (R)-citramalate synthase (EC 2.3.3.21). Genes: cimA (Pta02_26610, A0A8J3WTR2)
  pyruvate + acetyl-CoA + H2O = (3R)-citramalate + CoA + H(+) [RHEA:19045]

Sub-pathway: L-isoleucine from 2-oxobutanoate
Step 1 of 4: acetolactate synthase (EC 2.2.1.6). Genes: ilvH (Pta02_26430, A0A8J3SWJ9), ilvB_1 (Pta02_26420, A0A8J3T412)
  2 pyruvate + H(+) = (2S)-2-acetolactate + CO2 [RHEA:25249]
Step 2 of 4: ketol-acid reductoisomerase (NADP(+)) (EC 1.1.1.86); ketol-acid reductoisomerase [NAD(P)(+)] (EC 1.1.1.383). Genes: ilvC1 (Pta02_26440, A0A8J3SVX3)
  (2R)-2,3-dihydroxy-3-methylbutanoate + NADP(+) = (2S)-2-acetolactate + NADPH + H(+) [RHEA:22068]
  (2R,3R)-2,3-dihydroxy-3-methylpentanoate + NADP(+) = (S)-2-ethyl-2-hydroxy-3-oxobutanoate + NADPH + H(+) [RHEA:13493]
Step 3 of 4: dihydroxy-acid dehydratase (EC 4.2.1.9). Genes: ilvD (Pta02_57820, A0A8J3WVB4)
  (2R)-2,3-dihydroxy-3-methylbutanoate = 3-methyl-2-oxobutanoate + H2O [RHEA:24809]
  (2R,3R)-2,3-dihydroxy-3-methylpentanoate = (S)-3-methyl-2-oxopentanoate + H2O [RHEA:27694]
Step 4 of 4: branched-chain-amino-acid transaminase (EC 2.6.1.42). Genes: ilvE (Pta02_26590, A0A8J3SVY4)
  L-isoleucine + 2-oxoglutarate = (S)-3-methyl-2-oxopentanoate + L-glutamate [RHEA:24801]
  L-valine + 2-oxoglutarate = 3-methyl-2-oxobutanoate + L-glutamate [RHEA:24813]
  L-leucine + 2-oxoglutarate = 4-methyl-2-oxopentanoate + L-glutamate [RHEA:18321]
